Organism: Myotis brandtii. Proteins placed by automatic annotation (unreviewed entries).

Sub-pathway: pyridoxal 5'-phosphate from pyridoxal
Step 1 of 1: pyridoxal kinase (EC 2.7.1.35). Genes: D623_10003172 (S7PMW1)
  pyridoxal + ATP = pyridoxal 5'-phosphate + ADP + H(+) [RHEA:10224]
  pyridoxamine + ATP = pyridoxamine 5'-phosphate + ADP + H(+) [RHEA:25104]
  pyridoxine + ATP = pyridoxine 5'-phosphate + ADP + H(+) [RHEA:25108]

Sub-pathway: pyridoxal 5'-phosphate from pyridoxine 5'-phosphate
Step 1 of 1: pyridoxal 5'-phosphate synthase (EC 1.4.3.5). Genes: D623_10030438 (S7MNJ7)
  pyridoxine 5'-phosphate + O2 = pyridoxal 5'-phosphate + H2O2 [RHEA:15149]
  pyridoxamine 5'-phosphate + O2 + H2O = pyridoxal 5'-phosphate + H2O2 + NH4(+) [RHEA:15817]

Pathway: pyridoxal 5'-phosphate salvage (cofactor metabolism) in Myotis brandtii.
